AGORA2 Corynebacterium striatum ATCC 6940: genome-scale metabolic model of Corynebacterium striatum ATCC 6940 (version 2.01)
AGORA2 reconstructs the metabolism of human-associated microbes: drafts from KBase/ModelSEED refined with the DEMETER pipeline (Heinken et al. 2023, PMID 36658342).

The model has 1235 reactions, 1097 metabolites and 766 genes. Metabolites by compartment: cytosol 977, extracellular space 120.

Subsystems (reactions, genes):
- Exchange/demand reaction: 138, 101
- Transport, extracellular: 133, 77
- Glycerophospholipid metabolism: 128, 15
- Fatty acid synthesis: 90, 12
- Nucleotide interconversion: 64, 38
- Cell wall biosynthesis: 48, 19
- Folate metabolism: 31, 26
- Valine, leucine, and isoleucine metabolism: 30, 23
- Glycolysis/gluconeogenesis: 29, 35
- Methionine and cysteine metabolism: 23, 25
- Citric acid cycle: 21, 17
- Arginine and proline metabolism: 20, 17
- Ubiquinone and other terpenoid-quinone biosynthesis: 19, 11
- Pyruvate metabolism: 18, 26
- Peptide metabolism: 18, 6
- Glycine, serine, alanine, and threonine metabolism: 18, 24
- NAD metabolism: 17, 17
- Histidine metabolism: 17, 21
- Terpenoid backbone biosynthesis: 17, 9
- Reactions with no subsystem: 16, 27
- Pentose phosphate pathway: 16, 16
- Phenylalanine metabolism: 15, 15
- Propanoate metabolism: 14, 20
- Vitamin B2 metabolism: 14, 10
- Tryptophan metabolism: 13, 19
- CoA synthesis: 12, 11
- Purine synthesis: 12, 12
- Thiamine metabolism: 12, 12
- Starch and sucrose metabolism: 12, 7
- Tyrosine metabolism: 11, 14
- Purine catabolism: 11, 11
- Vitamin B12 metabolism: 11, 7
- Lysine metabolism: 10, 12
- Aminosugar metabolism: 10, 10
- Alanine and aspartate metabolism: 10, 11
- Pyrimidine synthesis: 10, 13
- Pyrimidine catabolism: 10, 5
- Heme synthesis: 10, 10
- Fructose and mannose metabolism: 10, 11
- Vitamin B6 metabolism: 8, 9
- Glutamate metabolism: 7, 8
- Fatty acid oxidation: 7, 5
- Urea cycle: 7, 9
- Sulfur metabolism: 7, 9
- Pentose and glucuronate interconversions: 6, 7
- Biotin metabolism: 6, 6
- Galactose metabolism: 6, 6
- Butanoate metabolism: 5, 8
- Glyoxylate and dicarboxylate metabolism: 5, 8
- Unassigned: 5, 7
- Beta-alanine metabolism: 4, 5
- Nucleotide salvage pathway: 4, 5
- Cholesterol metabolism: 3, 2
- Ascorbate and aldarate metabolism: 3, 3
- Inositol phosphate metabolism: 3, 1
- ROS detoxification: 3, 4
- Oxidative phosphorylation: 2, 5
- Nucleotide sugar metabolism: 2, 2
- tRNA Charging: 2, 2
- Miscellaneous: 2, 2
- Selenoamino acid metabolism: 2, 2
- Squalene and cholesterol synthesis: 2, 2
- Lipopolysaccharide biosynthesis: 2, 2
- Nitrogen metabolism: 2, 1
- Bile acid synthesis: 2, 3
- Benzoate degradation: 1, 0
- Aminobenzoate degradation: 1, 2
- Glutathione metabolism: 1, 6
- Tetrahydrobiopterin metabolism: 1, 1
- Aminophosphonate metabolism: 1, 1
- Plant polysaccharide degradation: 1, 1
- Vitamin A metabolism: 1, 2
- Lipoate metabolism: 1, 1
- Others: 1, 1
- CoA catabolism: 1, 1

Biomass reaction biomass412: 0.0030965 10-Formyltetrahydrofolate + 0.0030965 2-Demethylmenaquinone 8 + 0.0030965 5-Methyltetrahydrofolate + 0.0030965 acyl carrier protein + 0.025011 Peptidoglycan polymer (n subunits) + 0.0030965 Adenosylcobalamin + 0.42793 L-alanine + 0.0030965 S-Adenosyl-L-methionine + 0.2467 L-arginine + 0.20083 L-asparagine + 0.20083 L-aspartate + 40.1102 ATP + 0.0030965 calcium(2+) + 0.0030965 Chloride + 0.010648 cardiolipin (tetraoctadecanoyl, n-C18:0) + 0.010648 cardiolipin (14-methyl-hexadecanoyl, anteiso-C17) + 0.010648 cardiolipin (15-methyl-hexadecanoyl, iso-C17) + 0.0030965 Coenzyme A + 0.0030965 Co2+ + 0.084104 CTP + 0.0030965 Cu2+ + 0.076146 L-cysteine + 0.013712 dATP + 0.018327 dCTP + 0.018327 dGTP + DNA replication + 0.013712 dTTP + 0.0030965 Flavin adenine dinucleotide oxidized + 0.0030965 Fe2+ + 0.0030965 Fe3+ + 0.21909 L-glutamine + 0.21909 L-glutamate + 0.50987 Glycine + 0.001806 glycerol teichoic acid (n=45), linked, unsubstituted + 0.001806 glycerol teichoic acid (n=45), linked, D-ala substituted + 0.001806 glycerol teichoic acid (n=45), linked, glucose substituted + 0.0030965 Reduced glutathione + 0.13541 GTP + 35.5403 Water + 0.079264 L-histidine + 0.2418 L-isoleucine + 0.0030965 potassium + 0.37539 L-leucine + 0.28544 L-lysine + 0.1278 L-methionine + 0.0030965 magnesium + 0.0030965 Mn2+ + 0.0030965 Menaquinone 8 + 0.0030965 Nicotinamide adenine dinucleotide + 0.0030965 Nicotinamide adenine dinucleotide phosphate + 0.010648 phosphatidylethanolamine (dioctadecanoyl, n-C18:0) + 0.010648 Phosphatidylethanolamine (14-methyl-hexadecanoyl, anteiso-C17) + 0.010648 Phosphatidylethanolamine (15-methyl-hexadecanoyl, iso-C17) + 0.010648 Phosphatidylglycerol (dioctadecanoyl, n-C18:0) + 0.010648 Phosphatidylglycerol (14-methyl-hexadecanoyl, anteiso-C17) + 0.010648 Phosphatidylglycerol (15-methyl-hexadecanoyl, iso-C17) + 0.15452 L-phenylalanine + 0.0030965 Protoheme + 0.18435 L-proline + Protein biosynthesis + 0.0030965 Putrescine + 0.0030965 Pyridoxal 5-phosphate + 0.0030965 Ubiquinone-8 + 0.0030965 Riboflavin + RNA transcription + 0.17946 L-serine + 0.0030965 Siroheme + 0.0030965 sulfate + 0.0030965 Spermidine + 0.001885 minor teichoic acid (acetylgalactosamine glucose phosphate, n=30) + 0.0030965 5,6,7,8-Tetrahydrofolate + 0.0030965 Thiamine diphosphate + 0.21107 L-threonine + 0.047202 L-tryptophan + 0.12068 L-tyrosine + 0.025011 Undecaprenyl diphosphate + 0.001806 UDP-D-glucuronate + 0.090832 UTP + 0.35223 L-valine + 0.0030965 Zinc => 0.025011 Peptidoglycan polymer (n-1 subunits) + 40 ADP + 0.0030965 apoprotein + Produced biomass + 0.0030965 Cobinamide + 0.0030965 5,6-Dimethylbenzimidazole + 40 proton + 39.9969 hydrogenphosphate + 0.4846 Diphosphate